Lipid metabolism
Cucumis sativus, MapMan bin assignment (MapMan store resource 536)

Identifier: 5
Child terms with annotated genes: Lipid metabolism > fatty acid metabolism (161); Lipid metabolism > glycerolipid metabolism (146); Lipid metabolism > galactolipid and sulfolipid biosynthesis (12); Lipid metabolism > sphingolipid metabolism (45); Lipid metabolism > phytosterol metabolism (35); Lipid metabolism > lipid-A biosynthesis (7); Lipid metabolism > lipid trafficking (26); Lipid metabolism > lipid droplet-associated activities (21)

Lipid metabolism > fatty acid metabolism (161):
csav3_3g021780, csav3_1g033910, csav3_4g027790, csav3_1g004200, csav3_1g030920, csav3_5g026640, csav3_3g042120, csav3_4g001650, csav3_4g001680, csav3_2g011770, csav3_6g030990, csav3_2g010260, csav3_2g034560, csav3_3g012340, csav3_3g012360, csav3_6g008970, csav3_5g034440, csav3_3g012350, csav3_6g015630, csav3_2g003700, csav3_6g037390, csav3_3g005230, csav3_1g041340, csav3_3g016490, csav3_3g010410,
csav3_5g030680, csav3_3g023050, csav3_2g013320, csav3_3g033630, csav3_6g023910, csav3_6g047510, csav3_3g012730, csav3_7g026160, csav3_5g021900, csav3_7g027430, csav3_1g026780, csav3_4g017510, csav3_3g039690, csav3_ung137080, csav3_1g015770, csav3_6g028610, csav3_2g036670, csav3_5g010230, csav3_3g007770, csav3_5g000250, csav3_5g023610, csav3_3g013480, csav3_4g004790, csav3_3g007460, csav3_4g002910,
csav3_4g001670, csav3_6g033730, csav3_4g029830, csav3_7g027440, csav3_1g018420, csav3_6g042500, csav3_3g014880, csav3_2g035120, csav3_6g024070, csav3_1g009790, csav3_3g016480, csav3_6g037400, csav3_2g030720, csav3_5g003990, yp_247608.1, csav3_6g031980, csav3_4g017410, csav3_3g020130, csav3_1g038000, csav3_5g006620, csav3_4g008940, csav3_2g025130, csav3_6g015580, csav3_4g037500, csav3_3g012330,
csav3_1g041700, csav3_4g029030, csav3_2g028690, csav3_2g004530, csav3_3g010390, csav3_1g000720, csav3_1g002200, csav3_7g032620, csav3_1g028900, csav3_3g010400, csav3_3g043140, csav3_2g024540, csav3_6g044520, csav3_2g002490, csav3_7g003590, csav3_7g035320, csav3_3g023610, csav3_3g048020, csav3_7g024120, csav3_4g000040, csav3_3g011020, csav3_6g022170, csav3_2g025310, csav3_1g039740, csav3_3g029940,
csav3_2g011380, csav3_3g028760, csav3_4g001690, csav3_1g016950, csav3_4g008750, csav3_1g032330, csav3_6g005690, csav3_2g028410, csav3_2g011470, csav3_5g034210, csav3_6g023960, csav3_1g026770, csav3_5g034300, csav3_6g002040, csav3_ung144110, csav3_6g042760, csav3_6g001070, csav3_4g001630, csav3_3g011240, csav3_3g042140, csav3_5g026420, csav3_2g024770, csav3_6g022400, csav3_4g001660, csav3_4g023750,
csav3_6g008320, csav3_1g046130, csav3_1g000160, csav3_4g027190, csav3_6g003860, csav3_6g022310, csav3_2g014040, csav3_7g022900, csav3_4g025950, csav3_3g015070, csav3_3g007660, csav3_3g016500, csav3_7g034160, csav3_3g042130, csav3_2g002170, csav3_1g036250, csav3_ung065510, csav3_1g031130, csav3_1g009520, csav3_1g032580, csav3_2g012760, csav3_4g001640, csav3_4g004730, csav3_3g006860, csav3_1g036540,
csav3_5g006600, csav3_4g023720, csav3_2g025420, csav3_3g005880, csav3_1g012760, csav3_1g026760, csav3_1g042350, csav3_4g036210, csav3_6g022090, csav3_6g021630, csav3_3g038870

Lipid metabolism > glycerolipid metabolism (146):
- csav3_5g036950
- csav3_6g038110
- csav3_4g027880
- csav3_2g017340
- csav3_1g042840
- csav3_3g031160
- csav3_7g029850
- csav3_6g032120
- csav3_ung149160
- csav3_5g006440
- csav3_5g034660
- csav3_3g027160
- csav3_3g048840
- csav3_3g003480
- csav3_4g032370
- csav3_7g025220
- csav3_3g009390
- csav3_6g050780
- csav3_3g039170
- csav3_3g000060
- csav3_3g034040
- csav3_4g030910
- csav3_4g034390
- csav3_2g017380
- csav3_2g017410
- csav3_2g033160
- csav3_6g043290
- csav3_2g028420
- csav3_2g017390
- csav3_7g032480
- csav3_5g024850
- csav3_3g007230
- csav3_1g040240
- csav3_4g010400
- csav3_6g005980
- csav3_1g032150
- csav3_6g037580
- csav3_2g008470
- csav3_2g024470
- csav3_6g009150
- csav3_3g005860
- csav3_3g002520
- csav3_2g017310
- csav3_ung227790
- csav3_3g016020
- csav3_1g010300
- csav3_5g011040
- csav3_2g008260
- csav3_2g017500
- csav3_7g008200
- csav3_5g028680
- csav3_7g024460
- csav3_3g015560
- csav3_3g032910
- csav3_7g034580
- csav3_7g027550
- csav3_1g018390
- csav3_2g011000
- csav3_7g001740
- csav3_1g043430
- csav3_ung064500
- csav3_6g022720
- csav3_6g015530
- csav3_1g042730
- csav3_2g001580
- csav3_7g032210
- csav3_1g032230
- csav3_4g027640
- csav3_5g036350
- csav3_1g007140
- csav3_1g031600
- csav3_5g006640
- csav3_1g029550
- csav3_5g040560
- csav3_4g034410
- csav3_6g036370
- csav3_5g039220
- csav3_2g017320
- csav3_7g030150
- csav3_5g004310
- csav3_6g038020
- csav3_3g041840
- csav3_6g043300
- csav3_2g017330
- csav3_1g013550
- csav3_5g033710
- csav3_4g001700
- csav3_1g005880
- csav3_6g002870
- csav3_3g043940
- csav3_1g004330
- csav3_3g003720
- csav3_6g049130
- csav3_5g034650
- csav3_2g016820
- csav3_7g027570
- csav3_4g000810
- csav3_2g001720
- csav3_6g008720
- csav3_6g036660
- csav3_5g034740
- csav3_6g043310
- csav3_5g024400
- csav3_5g023050
- csav3_4g001530
- csav3_6g012360
- csav3_2g001380
- csav3_4g034400
- csav3_1g042890
- csav3_2g032050
- csav3_6g045720
- csav3_1g010910
- csav3_4g023360
- csav3_2g017400
- csav3_1g004320
- csav3_5g008230
- csav3_6g000600
- csav3_3g000090
- csav3_1g036900
- csav3_7g027580
- csav3_2g028530
- csav3_4g034420
- csav3_7g034880
- csav3_2g028100
- csav3_2g017360
- csav3_1g000490
- csav3_3g018910
- csav3_6g052720
- csav3_6g038680
- csav3_7g006180
- csav3_1g011950
- csav3_3g032790
- csav3_2g029300
- csav3_6g047530
- csav3_7g028100
- csav3_6g048540
- csav3_6g014580
- csav3_7g023230
- csav3_2g033910
- csav3_6g005330
- csav3_ung147150
- csav3_6g046460
- csav3_6g016260
- csav3_2g006790
- csav3_2g028110
- csav3_3g049980

Lipid metabolism > galactolipid and sulfolipid biosynthesis (12):
- csav3_2g003280
- csav3_2g027980
- csav3_2g032580
- csav3_3g009130
- csav3_3g034100
- csav3_3g035210
- csav3_4g024550
- csav3_4g035660
- csav3_6g001960
- csav3_6g028400
- csav3_6g041120
- csav3_ung230070

Lipid metabolism > sphingolipid metabolism (45):
csav3_1g000200, csav3_1g012180, csav3_1g035880, csav3_1g039780, csav3_2g010010, csav3_2g010670, csav3_2g011410, csav3_2g026490, csav3_3g007890, csav3_3g010870, csav3_3g011960, csav3_3g013580, csav3_3g018770, csav3_3g034360, csav3_4g025840, csav3_4g031170, csav3_5g004820, csav3_5g008970, csav3_5g014080, csav3_5g018870, csav3_5g029250, csav3_5g032610, csav3_5g034220, csav3_5g035760, csav3_5g038690,
csav3_5g039980, csav3_6g000870, csav3_6g000930, csav3_6g008140, csav3_6g016520, csav3_6g030920, csav3_6g031740, csav3_6g048550, csav3_6g049850, csav3_6g051730, csav3_6g052510, csav3_6g052520, csav3_7g008620, csav3_7g023670, csav3_7g024010, csav3_7g024860, csav3_7g026030, csav3_ung070590, csav3_ung082640, csav3_ung139080

Lipid metabolism > phytosterol metabolism (35):
csav3_3g028180 csav3_3g032010 csav3_3g046140 csav3_3g048380 csav3_7g021110 csav3_6g051670 csav3_3g031850 csav3_3g031820 csav3_3g043290 csav3_1g044800 csav3_4g009240 csav3_3g003250 csav3_7g019910 csav3_6g031840 csav3_6g005200 csav3_4g002070 csav3_7g019890 csav3_4g002240 csav3_7g025750 csav3_7g021160 csav3_3g028750 csav3_3g019120 csav3_4g013330 csav3_3g031860 csav3_3g015980
csav3_3g031870 csav3_7g030530 csav3_3g043300 csav3_1g009570 csav3_7g033720 csav3_7g016120 csav3_4g028790 csav3_3g032020 csav3_7g021090 csav3_3g036770

Lipid metabolism > lipid-A biosynthesis (7):
- csav3_6g015560
- csav3_5g015780
- csav3_1g040270
- csav3_7g021910
- csav3_6g049280
- csav3_6g040350
- csav3_ung066530

Lipid metabolism > lipid trafficking (26):
csav3_1g006380, csav3_1g006390, csav3_1g034390, csav3_1g044650, csav3_2g006540, csav3_2g010880, csav3_3g001010, csav3_3g018000, csav3_4g004510, csav3_4g027210, csav3_4g028240, csav3_4g034890, csav3_5g000390, csav3_5g032080, csav3_5g033790, csav3_6g000270, csav3_6g003160, csav3_6g004500, csav3_6g004510, csav3_6g013450, csav3_6g043880, csav3_6g051940, csav3_7g002030, csav3_7g002420, csav3_7g005820,
csav3_7g034680

Lipid metabolism > lipid droplet-associated activities (21):
- csav3_1g003570
- csav3_1g008740
- csav3_1g009800
- csav3_1g009810
- csav3_1g009820
- csav3_1g038850
- csav3_1g044520
- csav3_2g009920
- csav3_2g012480
- csav3_2g030640
- csav3_3g042750
- csav3_4g004230
- csav3_5g004910
- csav3_5g024270
- csav3_5g027160
- csav3_5g030300
- csav3_5g037050
- csav3_5g040170
- csav3_6g051160
- csav3_6g051190
- csav3_7g025670
